L-tryptophan biosynthesis in Pseudomonas syringae pv. coryli

Class: Amino-acid biosynthesis. Proteins placed by automatic annotation (unreviewed entries).

Sub-pathway: L-tryptophan from chorismate
Step 1 of 5: anthranilate synthase (EC 4.1.3.27). Genes: trpE (ALO75_02633, A0A0P9NW55)
  chorismate + L-glutamine = anthranilate + pyruvate + L-glutamate + H(+) [RHEA:21732]
Step 3 of 5: phosphoribosylanthranilate isomerase (EC 5.3.1.24). Genes: trpF (ALO75_03539, A0A0P9NXB8)
  N-(5-phospho-beta-D-ribosyl)anthranilate = 1-(2-carboxyphenylamino)-1-deoxy-D-ribulose 5-phosphate [RHEA:21540]
Step 4 of 5: indole-3-glycerol-phosphate synthase (EC 4.1.1.48). Genes: ALO75_03317 (A0A0N8R9X9), trpC (ALO75_03656, A0A0P9MMP2)
  1-(2-carboxyphenylamino)-1-deoxy-D-ribulose 5-phosphate + H(+) = (1S,2R)-1-C-(indol-3-yl)glycerol 3-phosphate + CO2 + H2O [RHEA:23476]
Step 5 of 5: tryptophan synthase (EC 4.2.1.20). Genes: trpB (ALO75_00258, A0A0P9NEM1), trpA (ALO75_00257, A0A0P9SCD8)
  (1S,2R)-1-C-(indol-3-yl)glycerol 3-phosphate + L-serine = D-glyceraldehyde 3-phosphate + L-tryptophan + H2O [RHEA:10532]
